A6I1T0
Organism: Rattus norvegicus (translated from human by orthology)
Evidence: text mining, prediction, high-throughput screens or automatic expansion of pathway diagrams; not curated as such by hand
Identifier: A6I1T0

Text-mined or predicted regulation:
Transcription factors without a cited paper, each regulates transcription of A6I1T0: A0A8I5ZMQ8, A6IHU9, A6KC47, E2f4, Esr1, Foxa1, Foxp1, Gata2, Gata3, Hnf4a, Mitf, Spi1, Tfap2c, Tp53 [PAZAR, DoRothEA confidence D]; Arid2, F7EYG9, Rara [ReMap, DoRothEA confidence D]; Egr1 [PAZAR, ReMap, DoRothEA confidence B]